Organism: Spiribacter salilacus. Proteins placed by automatic annotation (unreviewed entries).

Sub-pathway: heme O from protoheme
Step 1 of 1: heme o synthase (EC 2.5.1.141). Genes: cyoE (GH984_04915, A0A6N7QNS7)
  heme b + (2E,6E)-farnesyl diphosphate + H2O = Fe(II)-heme o + diphosphate [RHEA:28070]

Pathway: heme O biosynthesis (porphyrin-containing compound metabolism) in Spiribacter salilacus.
